Mpped2
Organism: Rattus norvegicus (translated from human by orthology)
Identifier: B1WBP0
Protein name: Metallophosphoesterase MPPED2

Regulation collected from pathway and interaction resources:
Binding partners, no direction known: Rxrg [HuRI, IntAct; PMID 25416956, 32296183]; Trip13 [HuRI, IntAct; PMID 19060904, 25416956, 32296183]; Vac14 [HuRI, IntAct; PMID 25416956, 32296183]